Organism: Heyndrickxia ginsengihumi. Proteins placed by automatic annotation (unreviewed entries).

Sub-pathway: iminoaspartate from L-aspartate (oxidase route)
Step 1 of 1: L-aspartate oxidase (EC 1.4.3.16). Genes: nadB (G4D61_05655, A0A0A6VAN1)
  L-aspartate + O2 = iminosuccinate + H2O2 [RHEA:25876]

Sub-pathway: nicotinate D-ribonucleotide from nicotinate
Step 1 of 1: nicotinate phosphoribosyltransferase (EC 6.3.4.21). Genes: G4D61_03765 (A0A0A6VD53)
  5-phospho-alpha-D-ribose 1-diphosphate + nicotinate + ATP + H2O = nicotinate beta-D-ribonucleotide + ADP + phosphate + diphosphate [RHEA:36163]

Sub-pathway: quinolinate from iminoaspartate
Step 1 of 1: quinolinate synthase (EC 2.5.1.72). Genes: nadA (G4D61_05665, A0A0A6VAG1)
  iminosuccinate + dihydroxyacetone phosphate = quinolinate + phosphate + 2 H2O + H(+) [RHEA:25888]

Sub-pathway: nicotinate D-ribonucleotide from quinolinate
Step 1 of 1: nicotinate-nucleotide diphosphorylase (carboxylating) (EC 2.4.2.19). Genes: nadC (G4D61_05660, A0A0A6XWQ2)
  nicotinate beta-D-ribonucleotide + CO2 + diphosphate = quinolinate + 5-phospho-alpha-D-ribose 1-diphosphate + 2 H(+) [RHEA:12733]

Sub-pathway: deamido-NAD(+) from nicotinate D-ribonucleotide
Step 1 of 1: nicotinate-nucleotide adenylyltransferase (EC 2.7.7.18). Genes: nadD (G4D61_07055, A0A0A6VCC6)
  nicotinate beta-D-ribonucleotide + ATP + H(+) = deamido-NAD(+) + diphosphate [RHEA:22860]

Sub-pathway: NAD(+) from deamido-NAD(+) (ammonia route)
Step 1 of 1: NAD(+) synthase (EC 6.3.1.5). Genes: nadE (G4D61_03770, A0A0A6VFL9)
  deamido-NAD(+) + NH4(+) + ATP = AMP + diphosphate + NAD(+) + H(+) [RHEA:21188]

Pathway: NAD(+) biosynthesis (cofactor biosynthesis) in Heyndrickxia ginsengihumi.
